Glycerolipid metabolism - Moraxella nasibovis
KEGG pathway mnj00561
Organism: Moraxella nasibovis (Prokaryotes > Bacteria > other Gammaproteobacteria > Moraxella)
The steps and any description are KEGG's general ones. This genome's genes are matched to them by orthology.
Class: Metabolism > Lipid metabolism

Reactions
  sn-Glycerol 3-phosphate => 1-Acyl-sn-glycerol 3-phosphate. sn-Glycerol 3-phosphate + Acyl-CoA <=> 1-Acyl-sn-glycerol 3-phosphate + CoA (R00851, EC 2.3.1.15). Catalysed by glycerol-3-phosphate O-acyltransferase: plsB (LU290_00555).
  1,2-Diacyl-sn-glycerol => Triacylglycerol. Triacylglycerol + CoA <=> 1,2-Diacyl-sn-glycerol + Acyl-CoA (R02251, EC 2.3.1.20). Catalysed by wax synthase / diacylglycerol O-acyltransferase: LU290_02295.
  1,2-Diacyl-sn-glycerol => Phosphatidate. ATP + 1,2-Diacyl-sn-glycerol <=> ADP + Phosphatidate (R02240, EC 2.7.1.107). Catalysed by diacylglycerol kinase (ATP): LU290_01100.
